Citric acid cycle in uncultured Ruminococcus sp ERR1022403
Subsystem of AGORA2 uncultured Ruminococcus sp ERR1022403, a genome-scale metabolic model of uncultured Ruminococcus sp ERR1022403, version 2.01. It holds 10 reactions and 16 genes.

reaction | equation | compartment | EC | gene rule | PMID
ACONTa: aconitase (half-reaction A, Citrate hydro-lyase) | Citrate ⇌ cis-Aconitate + Water | cytosol | 4.2.1.3 | uncultured_Ruminococcus_sp_ERR1022403.RAST.CDS.4132 or uncultured_Ruminococcus_sp_ERR1022403.RAST.CDS.4505 | -
ACONTb: aconitase (half-reaction B, Isocitrate hydro-lyase) | cis-Aconitate + Water ⇌ Isocitrate | cytosol | 4.2.1.3 | uncultured_Ruminococcus_sp_ERR1022403.RAST.CDS.4132 or uncultured_Ruminococcus_sp_ERR1022403.RAST.CDS.4505 | -
FRD2: fumarate reductase | Fumarate + Menaquinol 8 → Menaquinone 8 + Succinate | cytosol | 1.3.99.1 | - | -
FRD3: fumarate reductase | 2-Demethylmenaquinol 8 + Fumarate → 2-Demethylmenaquinone 8 + Succinate | cytosol | 1.3.99.1 | - | -
FRD7: fumarate reductase | Fumarate + Ubiquinol-8 → Ubiquinone-8 + Succinate | cytosol | 1.3.99.1 | - | -
FUM: Fumarase | Fumarate + Water ⇌ L-malate | cytosol | 4.2.1.2 | uncultured_Ruminococcus_sp_ERR1022403.RAST.CDS.811 or uncultured_Ruminococcus_sp_ERR1022403.RAST.CDS.810 or uncultured_Ruminococcus_sp_ERR1022403.RAST.CDS.3587 | -
OAASr: Oxaloacetate synthase, reversible | Citrate + Coenzyme A + proton ⇌ Acetyl-CoA + Water + Oxaloacetate | cytosol | 2.3.3.1, 2.3.3.3, 4.1.3.7 | (uncultured_Ruminococcus_sp_ERR1022403.RAST.CDS.4504 or uncultured_Ruminococcus_sp_ERR1022403.RAST.CDS.4126) or uncultured_Ruminococcus_sp_ERR1022403.RAST.CDS.4865 | -
PPCKr: phosphoenolpyruvate carboxykinase | ATP + Oxaloacetate ⇌ ADP + Carbon dioxide + Phosphoenolpyruvate | cytosol | 4.1.1.49 | uncultured_Ruminococcus_sp_ERR1022403.RAST.CDS.3733 or uncultured_Ruminococcus_sp_ERR1022403.RAST.CDS.3115 | -
OOR2r: 2-oxoglutarate synthase (rev) | Carbon dioxide + Reduced ferredoxin + Succinyl-CoA ⇌ 2-Oxoglutarate + Coenzyme A + Oxidized ferredoxin + proton | cytosol | 1.2.7.3 | uncultured_Ruminococcus_sp_ERR1022403.RAST.CDS.5019 or uncultured_Ruminococcus_sp_ERR1022403.RAST.CDS.5022 or uncultured_Ruminococcus_sp_ERR1022403.RAST.CDS.5020 or uncultured_Ruminococcus_sp_ERR1022403.RAST.CDS.5021 | -
PC: pyruvate carboxylase | ATP + Bicarbonate + Pyruvate → ADP + proton + Oxaloacetate + hydrogenphosphate | cytosol | 6.4.1.1 | uncultured_Ruminococcus_sp_ERR1022403.RAST.CDS.1090 or uncultured_Ruminococcus_sp_ERR1022403.RAST.CDS.1547 | -

Genes: uncultured_Ruminococcus_sp_ERR1022403.RAST.CDS.4132, uncultured_Ruminococcus_sp_ERR1022403.RAST.CDS.4505, uncultured_Ruminococcus_sp_ERR1022403.RAST.CDS.811, uncultured_Ruminococcus_sp_ERR1022403.RAST.CDS.810, uncultured_Ruminococcus_sp_ERR1022403.RAST.CDS.3587, uncultured_Ruminococcus_sp_ERR1022403.RAST.CDS.4504, uncultured_Ruminococcus_sp_ERR1022403.RAST.CDS.4126, uncultured_Ruminococcus_sp_ERR1022403.RAST.CDS.4865, uncultured_Ruminococcus_sp_ERR1022403.RAST.CDS.5019, uncultured_Ruminococcus_sp_ERR1022403.RAST.CDS.5022, uncultured_Ruminococcus_sp_ERR1022403.RAST.CDS.5020, uncultured_Ruminococcus_sp_ERR1022403.RAST.CDS.5021, uncultured_Ruminococcus_sp_ERR1022403.RAST.CDS.1090, uncultured_Ruminococcus_sp_ERR1022403.RAST.CDS.1547, uncultured_Ruminococcus_sp_ERR1022403.RAST.CDS.3733, uncultured_Ruminococcus_sp_ERR1022403.RAST.CDS.3115